Lanosterol biosynthesis in Rhinopithecus bieti

Class: Terpene metabolism. Proteins placed by automatic annotation (unreviewed entries).

Sub-pathway: lanosterol from farnesyl diphosphate
Step 1 of 3: squalene synthase (EC 2.5.1.21). Genes: ENSRBIG00000043024.1 (A0A2K6MTP2)
  2 (2E,6E)-farnesyl diphosphate + NADPH + H(+) = squalene + 2 diphosphate + NADP(+) [RHEA:32295]
  2 (2E,6E)-farnesyl diphosphate + NADH + H(+) = squalene + 2 diphosphate + NAD(+) [RHEA:32299]
  presqualene diphosphate + NADH + H(+) = squalene + diphosphate + NAD(+) [RHEA:22228]
  presqualene diphosphate + NADPH + H(+) = squalene + diphosphate + NADP(+) [RHEA:22232]
  2 (2E,6E)-farnesyl diphosphate = presqualene diphosphate + diphosphate [RHEA:22672]
Step 1 of 3: squalene synthase (EC 2.5.1.21). Genes: ENSRBIG00000043024.1 (A0A2K6MTN6)
  2 (2E,6E)-farnesyl diphosphate + NADPH + H(+) = squalene + 2 diphosphate + NADP(+) [RHEA:32295]
  2 (2E,6E)-farnesyl diphosphate + NADH + H(+) = squalene + 2 diphosphate + NAD(+) [RHEA:32299]
  presqualene diphosphate + NADPH + H(+) = squalene + diphosphate + NADP(+) [RHEA:22232]
  2 (2E,6E)-farnesyl diphosphate = presqualene diphosphate + diphosphate [RHEA:22672]
  presqualene diphosphate + NADH + H(+) = squalene + diphosphate + NAD(+) [RHEA:22228]
Step 1 of 3: squalene synthase (EC 2.5.1.21). Genes: ENSRBIG00000043024.1 (A0A2K6MTN2)
  2 (2E,6E)-farnesyl diphosphate + NADPH + H(+) = squalene + 2 diphosphate + NADP(+) [RHEA:32295]
  2 (2E,6E)-farnesyl diphosphate + NADH + H(+) = squalene + 2 diphosphate + NAD(+) [RHEA:32299]
  2 (2E,6E)-farnesyl diphosphate = presqualene diphosphate + diphosphate [RHEA:22672]
  presqualene diphosphate + NADH + H(+) = squalene + diphosphate + NAD(+) [RHEA:22228]
  presqualene diphosphate + NADPH + H(+) = squalene + diphosphate + NADP(+) [RHEA:22232]
Step 2 of 3: squalene monooxygenase (EC 1.14.14.17). Genes: ENSRBIG00000041064.1 (A0A2K6MG77)
  squalene + reduced [NADPH--hemoprotein reductase] + O2 = (S)-2,3-epoxysqualene + oxidized [NADPH--hemoprotein reductase] + H2O + H(+) [RHEA:25282]
